L-threonine biosynthesis in Micromonospora palomenae

Class: Amino-acid biosynthesis. Proteins placed by automatic annotation (unreviewed entries).

Sub-pathway: L-threonine from L-aspartate
Step 1 of 5: aspartate kinase (EC 2.7.2.4). Genes: FHX75_121415 (A0A561WG74)
  L-aspartate + ATP = 4-phospho-L-aspartate + ADP [RHEA:23776]
Step 2 of 5: aspartate-semialdehyde dehydrogenase (EC 1.2.1.11). Genes: asd (FHX75_13363, A0A561VNY7), asd (FHX75_121416, A0A561WG79)
  L-aspartate 4-semialdehyde + phosphate + NADP(+) = 4-phospho-L-aspartate + NADPH + H(+) [RHEA:24284]
Step 3 of 5: homoserine dehydrogenase (EC 1.1.1.3). Genes: FHX75_13241 (A0A561VNM2)
  L-homoserine + NAD(+) = L-aspartate 4-semialdehyde + NADH + H(+) [RHEA:15757]
  L-homoserine + NADP(+) = L-aspartate 4-semialdehyde + NADPH + H(+) [RHEA:15761]
Step 4 of 5: homoserine kinase (EC 2.7.1.39). Genes: thrB (FHX75_13247, A0A561VNN5)
  L-homoserine + ATP = O-phospho-L-homoserine + ADP + H(+) [RHEA:13985]
Step 5 of 5: threonine synthase (EC 4.2.3.1). Genes: FHX75_13242 (A0A561VNL1)
  O-phospho-L-homoserine + H2O = L-threonine + phosphate [RHEA:10840]
